23S rRNA modification in Planctomyces SH-PL14

Genome GCF_001610835.1 (Planctomycetota); 6 of 12 orthologous groups present.

- RlmK, 23S rRNA G2069 N7-methylase RlmK or C1962 C5-methylase RlmI (COG1092; EC 2.1.1.264): VT03_RS06970 (WP_231870613.1, 400 aa), VT03_RS17225 (WP_075094127.1, 399 aa), VT03_RS28185 (WP_075096093.1, 398 aa)
- RlmL, 23S rRNA G2445 N2-methylase RlmL (COG0116; EC 2.1.1.173): VT03_RS20085 (WP_075094638.1, 602 aa)
- RlmN, 23S rRNA A2503 and tRNA A37 adenine C2-methylase RlmN (COG0820; EC 2.1.1.192): VT03_RS07255 (WP_075092380.1, 378 aa), VT03_RS20025 (WP_197489019.1, 344 aa), VT03_RS28295 (WP_075096114.1, 360 aa)
- RlhA, 23S rRNA C2501 and tRNA U34 5'-hydroxylation protein RlhA/YrrN/YrrO (COG0826): VT03_RS24550 (WP_231870507.1, 859 aa)
- RluA, 23S rRNA- or tRNA-specific pseudouridine synthase RluA (COG0564; EC 5.4.99.28;EC 5.4.99.29): VT03_RS05555 (WP_075092071.1, 595 aa), VT03_RS19840 (WP_075094594.1, 344 aa), VT03_RS23360 (WP_231870498.1, 370 aa), VT03_RS25530 (WP_075095617.1, 232 aa)
- YhaM, 23S rRNA maturation 3'-5' exoribonuclease YhaM (COG3481): VT03_RS26895 (WP_075097314.1, 323 aa)
Not found in this genome: RlmE (COG0293), RlmF (COG3129), RlmH (COG1576), RlmJ (COG2961), RlmM (COG2933), MrnC (COG1939)
